DUMP biosynthesis in Idiomarina seosinensis

Class: Pyrimidine metabolism. Proteins placed by automatic annotation (unreviewed entries).

Sub-pathway: dUMP from dCTP (dUTP route)
Step 1 of 2: dCTP deaminase (EC 3.5.4.13). Genes: dcd (CWI81_02780, A0A432ZJH2)
  dCTP + H2O + H(+) = dUTP + NH4(+) [RHEA:22680]
Step 2 of 2: dUTP diphosphatase (EC 3.6.1.23). Genes: dut (CWI81_07960, A0A432ZDS4)
  dUTP + H2O = dUMP + diphosphate + H(+) [RHEA:10248]
